Organism: Davidia involucrata
Source: MapMan bin assignment (PLAZA 5.0)

Genes assigned to this bin (1):
- Dinv15697

MapMan bin: Vesicle trafficking > post-Golgi trafficking > clathrin coated vesicle (CCV) machinery > AP-3 cargo adaptor complex > large subunit delta (AP3D)
Identifier: 22.3.1.4.1
Parent bin: Vesicle trafficking > post-Golgi trafficking > clathrin coated vesicle (CCV) machinery > AP-3 cargo adaptor complex
